XMP biosynthesis via salvage pathway in Limosilactobacillus gastricus DSM 16045

Class: Purine metabolism. Proteins placed by automatic annotation (unreviewed entries).

Sub-pathway: XMP from xanthine
Step 1 of 1: xanthine phosphoribosyltransferase (EC 2.4.2.22). Genes: xpt (FC60_GL000459, A0A0R1V9V6)
  XMP + diphosphate = xanthine + 5-phospho-alpha-D-ribose 1-diphosphate [RHEA:10800]
